DNA damage response > DNA repair polymerase activities > DNA polymerase kappa (POLK)
Oropetium thomaeum, MapMan bin assignment (PLAZA 5.0)

Identifier: 14.2.3
Parent bin: DNA damage response > DNA repair polymerase activities

Genes assigned to this bin (1):
- Ot_Chr4_g08468
